5-phospho-alpha-D-ribose 1-diphosphate biosynthesis in Candidatus Syntropharchaeum butanivorans

Class: Metabolic intermediate biosynthesis. Proteins placed by automatic annotation (unreviewed entries).

Sub-pathway: 5-phospho-alpha-D-ribose 1-diphosphate from D-ribose 5-phosphate (route I)
Step 1 of 1: ribose-phosphate diphosphokinase (EC 2.7.6.1). Genes: prs (SBU_001344, A0A1F2P4P7)
  D-ribose 5-phosphate + ATP = 5-phospho-alpha-D-ribose 1-diphosphate + AMP + H(+) [RHEA:15609]
